Lipoprotein biosynthesis (signal peptide cleavage) in Gulosibacter macacae

Class: Protein modification. Proteins placed by automatic annotation (unreviewed entries).

Other members. Genes: lspA (EG850_09260, A0A3P3VWC9)
